RNA processing > messenger ribonucleoparticle (mRNP) export > TREX/THO mRNP trafficking complex > THO subcomplex > component THOC2/Tho2
Chara braunii, MapMan bin assignment (PLAZA 5.0)

Identifier: 16.10.1.1.2
Parent bin: RNA processing > messenger ribonucleoparticle (mRNP) export > TREX/THO mRNP trafficking complex > THO subcomplex

Genes assigned to this bin (1):
- CBR_g39719
